(R)-pantothenate biosynthesis in Mycolicibacterium vaccae ATCC 25954

Class: Cofactor biosynthesis. Proteins placed by automatic annotation (unreviewed entries).

Sub-pathway: (R)-pantoate from 3-methyl-2-oxobutanoate
Step 1 of 2: 3-methyl-2-oxobutanoate hydroxymethyltransferase (EC 2.1.2.11). Genes: panB (MVAC_15123, K0UN21)
  (6R)-5,10-methylene-5,6,7,8-tetrahydrofolate + 3-methyl-2-oxobutanoate + H2O = 2-dehydropantoate + (6S)-5,6,7,8-tetrahydrofolate [RHEA:11824]
Step 2 of 2: 2-dehydropantoate 2-reductase (EC 1.1.1.169). Genes: MVAC_18030 (K0UYL2)
  (R)-pantoate + NADP(+) = 2-dehydropantoate + NADPH + H(+) [RHEA:16233]

Sub-pathway: (R)-pantothenate from (R)-pantoate and beta-alanine
Step 1 of 1: pantoate--beta-alanine ligase (AMP-forming) (EC 6.3.2.1). Genes: panC (MVAC_11787, K0VF35)
  (R)-pantoate + beta-alanine + ATP = (R)-pantothenate + AMP + diphosphate + H(+) [RHEA:10912]
